Pathway: Quorum sensing - Haloferax volcanii SVX82
KEGG pathway hln02024
Organism: Haloferax volcanii SVX82 (Prokaryotes > Archaea > Methanobacteriota > Haloferax)
The steps and any description are KEGG's general ones. This genome's genes are matched to them by orthology.
Class: Cellular Processes > Cellular community - prokaryotes

Genes:
- trpE (SVXHx_0670): Anthranilate/para-aminobenzoate synthase component I [K01657; EC 4.1.3.27]
- trpE2 (SVXHx_2149): Anthranilate synthase component I [K01657; EC 4.1.3.27]
- trpG (SVXHx_0669): Anthranilate/para-aminobenzoate synthase component II [K01658; EC 4.1.3.27]
- trpG2 (SVXHx_2150): Anthranilate synthase component II [K01658; EC 4.1.3.27]
- phzf (SVXHx_0141): PhzF family phenazine biosynthesis protein [K06998; EC 5.3.3.17]
- SVXHx_3067: ABC-type spermidine/putrescine transport system,periplasmic component [K02055]
- SVXHx_3065: ABC-type spermidine/putrescine transport system,permease component [K02053]
- SVXHx_3066: ABC-type spermidine/putrescine transport system,permease component [K02053]
- SVXHx_3064: ABC-type spermidine/putrescine transport system,ATPase component [K02052]
- livk4 (SVXHx_1143): ABC-type branched-chain amino acid transport system, periplasmic component [K01999]
- livk (SVXHx_4055): ABC-type branched-chain amino acid transport system, periplasmic component [K01999]
- livk2 (SVXHx_4115): ABC-type branched-chain amino acid transport system, periplasmic component [K01999]
- livh2 (SVXHx_0854): ABC-type branched-chain amino acid transport system, permease component [K01997]
- livh3 (SVXHx_1144): ABC-type branched-chain amino acid transport system, permease component [K01997]
- livh4 (SVXHx_1800): ABC-type branched-chain amino acid transport system, permease component [K01997]
- livh (SVXHx_4054): ABC-type branched-chain amino acid transport system, permease component [K01997]
- livh2 (SVXHx_4116): ABC-type branched-chain amino acid transport system, permease component [K01997, K01998]
- livm2 (SVXHx_0855): ABC-type branched-chain amino acid transport system, permease component [K01998]
- livm3 (SVXHx_1145): ABC-type branched-chain amino acid transport system, permease component [K01998]
- livm4 (SVXHx_1801): ABC-type branched-chain amino acid transport system, permease component [K01998]
- livm (SVXHx_3036): ABC-type branched-chain amino acid transport system, permease component [K01998]
- livm (SVXHx_4053): ABC-type branched-chain amino acid transport system, permease component [K01998]
- livg (SVXHx_0856): ABC-type branched-chain amino acid transport system, ATPase component [K01995]
- livg2 (SVXHx_1146): ABC-type branched-chain amino acid transport system, ATPase component [K01995]
- livg3 (SVXHx_1802): ABC-type branched-chain amino acid transport system, ATPase component [K01995]
- livg (SVXHx_3035): ABC-type branched-chain amino acid transport system, ATPase component [K01995]
- livg (SVXHx_4052): ABC-type branched-chain amino acid transport system, ATPase component [K01995]
- livg2 (SVXHx_4117): ABC-type branched-chain amino acid transport system, ATPase component [K01995]
- livf2 (SVXHx_0857): ABC-type branched-chain amino acid transport system, ATPase component [K01996]
- livf3 (SVXHx_1147): ABC-type branched-chain amino acid transport system, ATPase component [K01996]
- livf4 (SVXHx_1803): ABC-type branched-chain amino acid transport system, ATPase component [K01996]
- livf (SVXHx_3034): ABC-type branched-chain amino acid transport system, ATPase component [K01996]
- livf (SVXHx_4051): ABC-type branched-chain amino acid transport system, ATPase component [K01996]
- livf2 (SVXHx_4118): ABC-type branched-chain amino acid transport system, ATPase component [K01996]
- ahld (SVXHx_1334): N-acyl homoserine lactonase family protein [K13075; EC 3.1.1.81]
- fadd (SVXHx_2702): Long-chain acyl-CoA synthetase [K01897; EC 6.2.1.3]
- dppd (SVXHx_3309): ABC-type dipeptide/oligopeptide/nickel transportsystem, ATPase component [K10823, K15583]
- ddpa (SVXHx_0059): ABC-type transport system, periplasmic component [K02035]
- dppa (SVXHx_0587): ABC-type dipeptide/oligopeptide/nickel transportsystem, periplasmic component [K02035]
- ddpa2 (SVXHx_2165): ABC-type dipeptide/oligopeptide/nickel transportsystem, periplasmic component [K02035]
- ddpa3 (SVXHx_2445): ABC-type transport system, periplasmic component [K02035]
- dppa2 (SVXHx_2833): ABC-type dipeptide/oligopeptide/nickel transportsystem, periplasmic component [K02035]
- dppa (SVXHx_3311): ABC-type dipeptide/oligopeptide/nickel transportsystem, periplasmic component [K02035]
- dppa3 (SVXHx_3380): ABC-type dipeptide/oligopeptide/nickel transportsystem, periplasmic component [K02035]
- ddpa (SVXHx_3391): ABC-type dipeptide/oligopeptide/nickel transportsystem, periplasmic component [K02035]
- dppb (SVXHx_0058): ABC-type dipeptide/oligopeptide/nickel transportsystem, permease component [K02033]
- dppb2 (SVXHx_0588): ABC-type dipeptide/oligopeptide/nickel transportsystem, permease component [K02033]
- dppb3 (SVXHx_2164): ABC-type dipeptide/oligopeptide/nickel transportsystem, permease component [K02033]
- dppb4 (SVXHx_2446): ABC-type dipeptide/oligopeptide/nickel transportsystem, permease component [K02033]
- dppb5 (SVXHx_2832): ABC-type dipeptide/oligopeptide/nickel transportsystem, permease component [K02033]
- dppb (SVXHx_3310): ABC-type dipeptide/oligopeptide/nickel transportsystem, permease component [K02033]
- dppb2 (SVXHx_3349): ABC-type dipeptide/oligopeptide/nickel transportsystem, permease component [K02033]
- dppb3 (SVXHx_3381): ABC-type dipeptide/oligopeptide/nickel transportsystem, permease component [K02033]
- dppb4 (SVXHx_3392): ABC-type dipeptide/oligopeptide/nickel transportsystem, permease component [K02033]
- dppb5 (SVXHx_3450): ABC-type dipeptide/oligopeptide/nickel transportsystem, permease component [K02033]
- dppc (SVXHx_0057): ABC-type dipeptide/oligopeptide/nickel transportsystem, permease component [K02034]
- dppc2 (SVXHx_0589): ABC-type dipeptide/oligopeptide/nickel transportsystem, permease component [K02034]
- dppc3 (SVXHx_2163): ABC-type dipeptide/oligopeptide/nickel transportsystem, permease component [K02034]
- dppc4 (SVXHx_2447): ABC-type dipeptide/oligopeptide/nickel transportsystem, permease component [K02034]
- dppc5 (SVXHx_2831): ABC-type dipeptide/oligopeptide/nickel transportsystem, permease component [K02034]
- dppc (SVXHx_3348): ABC-type dipeptide/oligopeptide/nickel transportsystem, permease component [K02034]
- dppc2 (SVXHx_3382): ABC-type dipeptide/oligopeptide/nickel transportsystem, permease component [K02034]
- dppc3 (SVXHx_3393): ABC-type dipeptide/oligopeptide/nickel transportsystem, permease component [K02034]
- dppc4 (SVXHx_3449): ABC-type dipeptide/oligopeptide/nickel transportsystem, permease component [K02034]
- dppd (SVXHx_0056): ABC-type dipeptide/oligopeptide/nickel transportsystem, ATPase component [K02031]
- dppd2 (SVXHx_0586): ABC-type dipeptide/oligopeptide/nickel transportsystem, ATPase component [K02031]
- dppd3 (SVXHx_2162): ABC-type dipeptide/oligopeptide/nickel transportsystem, ATPase component [K02031]
- dppd4 (SVXHx_2448): ABC-type dipeptide/oligopeptide/nickel transportsystem, ATPase component [K02031]
- dppd5 (SVXHx_2830): ABC-type dipeptide/oligopeptide/nickel transportsystem, ATPase component [K02031]
- dppd2 (SVXHx_3347): ABC-type dipeptide/oligopeptide/nickel transportsystem, ATPase component [K02031]
- dppd3 (SVXHx_3383): ABC-type dipeptide/oligopeptide/nickel transportsystem, ATPase component [K02031]
- dppd4 (SVXHx_3394): ABC-type dipeptide/oligopeptide/nickel transportsystem, ATPase component [K02031]
- dppd5 (SVXHx_3448): ABC-type dipeptide/oligopeptide/nickel transportsystem, ATPase component [K02031]
- dppf (SVXHx_0055): ABC-type oligopeptide transport system, ATPase component [K02032]
- dppf2 (SVXHx_2161): ABC-type oligopeptide transport system, ATPase component [K02032]
- dppf3 (SVXHx_2449): ABC-type dipeptide/oligopeptide/nickel transportsystem, ATPase component [K02032]
- dppf4 (SVXHx_2829): ABC-type dipeptide/oligopeptide/nickel transportsystem, ATPase component [K02032]
- dppf (SVXHx_3384): ABC-type dipeptide/oligopeptide/nickel transportsystem, ATPase component [K02032]
- secY (SVXHx_2058): Preprotein translocase subunit SecY [K03076]
- secY (SVXHx_4221): Preprotein translocase subunit SecY [K03076]
- ftsy (SVXHx_0115): Signal recognition particle GTPase [K03110]
- ffh (SVXHx_0118): Signal recognition particle GTPase [K03106; EC 3.6.5.4]
